Pathway: Vitamin B6 metabolism - Eubacterium siraeum V10Sc8a
KEGG pathway esr00750
Organism: Eubacterium siraeum V10Sc8a (Prokaryotes > Bacteria > Clostridia > unclassified Oscillospiraceae)
Genes are placed on KEGG's reference pathway by orthology. The organism may not use every step.
Class: Metabolism > Metabolism of cofactors and vitamins

## Reactions
* 2-Oxo-3-hydroxy-4-phosphobutanoate <=> O-Phospho-4-hydroxy-L-threonine. O-Phospho-4-hydroxy-L-threonine + 2-Oxoglutarate <=> 2-Oxo-3-hydroxy-4-phosphobutanoate + L-Glutamate (R05085, EC 2.6.1.52). Catalysed by phosphoserine aminotransferase: ES1_02460.
* D-Ribose 5-phosphate + D-Glyceraldehyde 3-phosphate + L-Glutamine => Pyridoxal phosphate. D-Ribose 5-phosphate + D-Glyceraldehyde 3-phosphate + L-Glutamine <=> Pyridoxal phosphate + L-Glutamate + 3 H2O + Orthophosphate (R10089, EC 4.3.3.6). Catalysed by pyridoxal 5'-phosphate synthase pdxS subunit: ES1_25580; pyridoxal 5'-phosphate synthase pdxT subunit: ES1_25590.
* O-Phospho-4-hydroxy-L-threonine => 4-Hydroxy-L-threonine. O-Phospho-4-hydroxy-L-threonine + H2O <=> 4-Hydroxy-L-threonine + Orthophosphate (R05086, EC 4.2.3.1). Catalysed by threonine synthase: ES1_20390.
* Pyridoxal => Pyridoxal phosphate. ATP + Pyridoxal <=> ADP + Pyridoxal phosphate (R00174, EC 2.7.1.35). Catalysed by pyridoxine kinase: ES1_12900.
* Pyridoxine => Pyridoxine phosphate. ATP + Pyridoxine <=> ADP + Pyridoxine phosphate (R01909, EC 2.7.1.35). Catalysed by pyridoxine kinase: ES1_12900.
* Pyridoxamine => Pyridoxamine phosphate. ATP + Pyridoxamine <=> ADP + Pyridoxamine phosphate (R02493, EC 2.7.1.35). Catalysed by pyridoxine kinase: ES1_12900.

## Compounds on the reference map, across all species
Pyridoxal phosphate; L-Glutamine; D-Ribose 5-phosphate; D-Glyceraldehyde 3-phosphate; Succinate semialdehyde; Pyridoxal; Glycolaldehyde; D-Erythrose 4-phosphate; Pyridoxine; Pyridoxamine; Pyridoxine phosphate; Pyridoxamine phosphate; 4-Pyridoxate; 4-Pyridoxolactone; 2-(Acetamidomethylene)succinate; 3-Hydroxy-2-methylpyridine-5-carboxylate; 4-Phospho-D-erythronate; 2-(Hydroxymethyl)-4-oxobutanoate; 3-Hydroxy-2-methylpyridine-4,5-dicarboxylate; 2-(Hydroxymethyl)-3-(acetamidomethylene)succinate; 3-Hydroxy-4-hydroxymethyl-2-methylpyridine-5-carboxylate; 2-Methyl-3-hydroxy-5-formylpyridine-4-carboxylate; Isopyridoxal; 5-Pyridoxolactone; 2-Oxo-3-hydroxy-4-phosphobutanoate; O-Phospho-4-hydroxy-L-threonine; 4-Hydroxy-L-threonine; 2-Amino-3-oxo-4-phosphonooxybutyrate; 3-Amino-2-oxopropyl phosphate

## Modules complete in this genome
* Pyridoxal phosphate biosynthesis, R5P + glyceraldehyde-3P + glutamine => pyridoxal-P (M00916)

## Related pathways
* Glycolysis / Gluconeogenesis; Pentose phosphate pathway; Glyoxylate and dicarboxylate metabolism; Butanoate metabolism; Thiamine metabolism
